Base excision repair - Pseudarthrobacter chlorophenolicus
KEGG pathway ach03410
Organism: Pseudarthrobacter chlorophenolicus (Prokaryotes > Bacteria > Actinomycetota > Pseudarthrobacter)
The steps and any description are KEGG's general ones. This genome's genes are matched to them by orthology.
Class: Genetic Information Processing > Replication and repair

Base excision repair (BER) is the predominant DNA damage repair pathway for the processing of small base lesions, derived from oxidation and alkylation damages. BER is normally defined as DNA repair initiated by lesion-specific DNA glycosylases and completed by either of the two sub-pathways: short-patch BER where only one nucleotide is replaced and long-patch BER where 2-13 nucleotides are replaced. Each sub-pathway of BER relies on the formation of protein complexes that assemble at the site of the DNA lesion and facilitate repair in a coordinated fashion. This process of complex formation appears to provide an increase in specificity and efficiency to the BER pathway, thereby facilitating the maintenance of genome integrity by preventing the accumulation of highly toxic repair intermediates.

## Genes
Achl_3166: endonuclease III [K10773; EC 3.2.2.-, 4.2.99.18]
Achl_0889: Uracil-DNA glycosylase superfamily [K03648; EC 3.2.2.27]
Achl_0341: HhH-GPD family protein [K03575; EC 3.2.2.31]
Achl_1509: DNA-3-methyladenine glycosylase [K03652; EC 3.2.2.21]
Achl_1540: DNA-formamidopyrimidine glycosylase [K10563; EC 3.2.2.23, 4.2.99.18]
Achl_2238: formamidopyrimidine-DNA glycosylase [K10563; EC 3.2.2.23, 4.2.99.18]
Achl_0750: DNA glycosylase/AP lyase, H2TH DNA-binding [K05522; EC 3.2.2.-, 4.2.99.18]
Achl_2161: Formamidopyrimidine-DNA glycosylase catalytic domain protein [K05522; EC 3.2.2.-, 4.2.99.18]
Achl_1508: transcriptional regulator, AraC family [K13529; EC 3.2.2.21]
Achl_0015: DNA-3-methyladenine glycosylase I [K01246; EC 3.2.2.20]
Achl_3197: conserved hypothetical protein [K21929; EC 3.2.2.27]
Achl_0629: exodeoxyribonuclease III Xth [K01142; EC 3.1.11.2]
Achl_1195: exodeoxyribonuclease III Xth [K01142; EC 3.1.11.2]
Achl_1802: DNA polymerase I [K02335; EC 2.7.7.7]
Achl_1342: DNA ligase, NAD-dependent [K01972; EC 6.5.1.2]
Achl_4355: DNA ligase, NAD-dependent [K01972; EC 6.5.1.2]
